Organism: Erwinia tracheiphila. Proteins placed by automatic annotation (unreviewed entries).

Sub-pathway: (R)-pantoate from 3-methyl-2-oxobutanoate
Step 1 of 2: 3-methyl-2-oxobutanoate hydroxymethyltransferase (EC 2.1.2.11). Genes: panB (SY86_22255, A0A0M2KJU5)
  (6R)-5,10-methylene-5,6,7,8-tetrahydrofolate + 3-methyl-2-oxobutanoate + H2O = 2-dehydropantoate + (6S)-5,6,7,8-tetrahydrofolate [RHEA:11824]
Step 2 of 2: 2-dehydropantoate 2-reductase (EC 1.1.1.169). Genes: SY86_14465 (A0A0M2KHC5)
  (R)-pantoate + NADP(+) = 2-dehydropantoate + NADPH + H(+) [RHEA:16233]

Sub-pathway: beta-alanine from L-aspartate
Step 1 of 1: aspartate 1-decarboxylase (EC 4.1.1.11). Genes: panD (SY86_22245, A0A0M2KKI4)
  L-aspartate + H(+) = beta-alanine + CO2 [RHEA:19497]

Sub-pathway: (R)-pantothenate from (R)-pantoate and beta-alanine
Step 1 of 1: pantoate--beta-alanine ligase (AMP-forming) (EC 6.3.2.1). Genes: panC (SY86_22250, A0A0M2KJL4)
  (R)-pantoate + beta-alanine + ATP = (R)-pantothenate + AMP + diphosphate + H(+) [RHEA:10912]

Pathway: (R)-pantothenate biosynthesis (cofactor biosynthesis) in Erwinia tracheiphila.
